Glutathione metabolism - Brucella suis 1330
KEGG pathway bms00480
Organism: Brucella suis 1330 (Prokaryotes > Bacteria > Alphaproteobacteria > Brucella)
Derived from the reference map by orthology, which does not show that the pathway is active here.
Class: Metabolism > Metabolism of other amino acids

Glutathione biosynthesis, glutamate => glutathione (module M00118, complete in this genome):
Step 1: L-Glutamate => gamma-L-Glutamyl-L-cysteine. ATP + L-Glutamate + L-Cysteine <=> ADP + Orthophosphate + gamma-L-Glutamyl-L-cysteine (R00894, EC 6.3.2.2). Catalysed by glutamate---cysteine ligase: BRA0763.
Step 2: gamma-L-Glutamyl-L-cysteine => Glutathione. ATP + gamma-L-Glutamyl-L-cysteine + Glycine <=> ADP + Orthophosphate + Glutathione (R00497, EC 6.3.2.3). Catalysed by glutathione synthase: gshb (BR2131).

Further reactions:
5-Oxoproline => L-Glutamate. ATP + 5-Oxoproline + 2 H2O <=> ADP + Orthophosphate + L-Glutamate (R00251, EC 3.5.2.9). Catalysed by 5-oxoprolinase (ATP-hydrolysing): BRA0681.
NADPH + Glutathione disulfide => NADP+ + Glutathione. 2 Glutathione + NADP+ <=> Glutathione disulfide + NADPH + H+ (R00115, EC 1.8.1.7). Catalysed by glutathione reductase (NADPH): gor (BR1012).
Cys-Gly => Glycine + L-Cysteine. Cys-Gly + H2O <=> L-Cysteine + Glycine (R00899, EC 3.4.11.1, 3.4.11.2). Catalysed by leucyl aminopeptidase: BR0689, BR2181; aminopeptidase N: pepN (BR0617).
RX + Glutathione => R-S-Glutathione. RX + Glutathione <=> Halide + R-S-Glutathione (R03522, EC 2.5.1.18). Catalysed by glutathione S-transferase: BR0702, BR0951, BR1493, BRA1002, BRA1044.
R-S-Cysteinylglycine => S-Substituted L-cysteine + Glycine. R-S-Cysteinylglycine + H2O <=> S-Substituted L-cysteine + Glycine (R04951, EC 3.4.11.1, 3.4.11.2). Catalysed by leucyl aminopeptidase: BR0689, BR2181; aminopeptidase N: pepN.
Glutathione <=> Cys-Gly + 5-Oxoproline (R11861, EC 4.3.2.7). Catalysed by glutathione-specific gamma-glutamylcyclotransferase: BR1991.
Glutathione => Glutathione disulfide. 2 Glutathione + ROOH <=> Glutathione disulfide + H2O + ROH (R12578, EC 1.11.1.27). Catalysed by glutaredoxin/glutathione-dependent peroxiredoxin: BR0478.
NADP+ => NADPH. Isocitrate + NADP+ <=> 2-Oxoglutarate + CO2 + NADPH + H+ (R00267, EC 1.1.1.42). Catalysed by isocitrate dehydrogenase: BR1199.
NADP+ => NADPH. 6-Phospho-D-gluconate + NADP+ <=> D-Ribulose 5-phosphate + CO2 + NADPH + H+ (R01528, EC 1.1.1.44). Catalysed by 6-phosphogluconate dehydrogenase: gnd (BRA0111).
NADP+ => NADPH. beta-D-Glucose 6-phosphate + NADP+ <=> D-Glucono-1,5-lactone 6-phosphate + NADPH + H+ (R02736, EC 1.1.1.363, 1.1.1.49). Catalysed by glucose-6-phosphate 1-dehydrogenase: zwf (BRA0778).
L-Ornithine => Putrescine. L-Ornithine <=> Putrescine + CO2 (R00670, EC 4.1.1.17). Catalysed by ornithine decarboxylase: BRA0100.

Modules complete in this genome:
Glutathione biosynthesis, glutamate => glutathione (M00118)
